MapMan bin: Protein modification > phosphorylation > protein serine/threonine phosphatase superfamily > PPP Fe-Zn-dependent phosphatase families > PP2A-class  phosphatase complexes > regulatory component B2
Species: Fragaria vesca
Database: MapMan bin assignment (PLAZA 5.0)
Identifier: 18.4.25.1.2.4
Parent bin: Protein modification > phosphorylation > protein serine/threonine phosphatase superfamily > PPP Fe-Zn-dependent phosphatase families > PP2A-class  phosphatase complexes

Genes assigned to this bin (3):
- FvH4_2g21130
- FvH4_4g17580
- FvH4_6g01930
